Pathway: Teichoic acid biosynthesis - Devosia neptuniae
KEGG pathway dnp00552
Organism: Devosia neptuniae (Prokaryotes > Bacteria > Alphaproteobacteria > Devosia)
Projected from a reference pathway through KEGG orthologs, so not all of it need apply to this organism.
Class: Metabolism > Glycan biosynthesis and metabolism

Teichoic acids (TAs) are a class of cell surface glycopolymers found in the cell wall of Gram-positive bacteria. They are anionic polymers consisting of glycerol phosphate (GroP) or ribitol phosphate (RboP) repeat units linked by phosphodiester bonds. There are two types of teichoic acids: wall teichoic acid (WTA), which is attached to peptidoglycan by a disaccharide linkage unit, and lipoteichoic acid (LTA), which is attached to the plasma membrane by the Glc-DAG anchor. The repat units of both WTA and LTA may further be modified by glycosyl residues and/or D-alanine esters, generating structural variations.

[Reactions]
* di-trans,poly-cis-Undecaprenyl diphosphate => di-trans,poly-cis-Undecaprenyl phosphate. di-trans,poly-cis-Undecaprenyl diphosphate + H2O <=> di-trans,poly-cis-Undecaprenyl phosphate + Orthophosphate (R05627, EC 3.6.1.27). Catalysed by undecaprenyl-diphosphatase: N8A98_08585.
* N-Acetyl-alpha-D-glucosaminyl-diphospho-ditrans,octacis-undecaprenol + UDP-N-acetyl-D-mannosamine => N-Acetyl-beta-D-mannosaminyl-(1->4)-N-acetyl-alpha-D-glucosaminyl-diphospho-ditrans,octacis-undecaprenol. UDP-N-acetyl-D-mannosamine + N-Acetyl-alpha-D-glucosaminyl-diphospho-ditrans,octacis-undecaprenol <=> N-Acetyl-beta-D-mannosaminyl-(1->4)-N-acetyl-alpha-D-glucosaminyl-diphospho-ditrans,octacis-undecaprenol + UDP (R06129, EC 2.4.1.187). Catalysed by N-acetylglucosaminyldiphosphoundecaprenol N-acetyl-beta-D-mannosaminyltransferase: N8A98_17670.

[Compounds on the reference map, across all species]
UDP-N-acetyl-alpha-D-glucosamine; Choline; D-Alanine; CDP-choline; Phosphatidylglycerol; CDP-glycerol; Choline phosphate; 1,2-Diacyl-sn-glycerol; CDP-ribitol; di-trans,poly-cis-Undecaprenyl diphosphate; UDP-2-acetamido-4-dehydro-2,6-dideoxyglucose; di-trans,poly-cis-Undecaprenyl phosphate; N-Acetyl-beta-D-mannosaminyl-(1->4)-N-acetyl-alpha-D-glucosaminyl-diphospho-ditrans,octacis-undecaprenol; UDP-D-glucose; UDP-D-galactose; UDP-N-acetyl-D-glucosamine; UDP-N-acetyl-D-galactosamine; UDP-N-acetyl-D-mannosamine; beta-GlcNAc-P-undecaprenol; N-Acetyl-alpha-D-glucosaminyl-diphospho-ditrans,octacis-undecaprenol; 4-O-[(2R)-1-Glycerophospho]-N-acetyl-beta-D-mannosaminyl-(1->4)-N-acetyl-alpha-D-glucosaminyl-diphospho-ditrans,octacis-undecaprenol; PolyGroP-WTA; alpha-Glycosylated WTA; Und-PP-GlcNAc-ManNAc-GroP-RboP; PolyRboP-WTA; beta-Glycosylated WTA; (Ala)1 (Glc)1 (GlcNAc)1 (Gro)1 (ManNAc)1 (Rib-ol)2 (*)1 (P)3 (PP-Und)1; (GlcNAc)1 (Gro)2 (ManNAc)1 (P)2 (PP-Und)1; (GlcNAc)1 (Gro)2 (ManNAc)1 (Rib-ol)1 (*)1 (P)3 (PP-Und)1; alpha-O-GlcNAcylated WTA; (Ala)1 (GlcNAc)2 (Gro)2 (ManNAc)1 (Rib-ol)1 (*)1 (P)3 (PP-Und)1; beta-O-GlcNAcylated WTA; (Ala)1 (GlcNAc)2 (Gro)2 (ManNAc)1 (Rib-ol)1 (*)1 (P)3 (PP-Und)1; (GlcNAc)2 (Gro)2 (ManNAc)1 (Rib-ol)1 (*)1 (P)3 (PP-Und)1; (Ala)1 (GlcNAc)2 (Gro)2 (ManNAc)1 (Rib-ol)1 (*)1 (P)3 (PP-Und)1; (Ala)1 (Glc)1 (GlcNAc)1 (Gro)2 (ManNAc)1 (*)1 (P)2 (PP-Und)1; beta-Glc-DAG; Glc2-DAG; GroP-Glc2DAG; Polyglycerolphosphate lipoteichoic acid; (DAG)1 (Glc)2 (GlcNAc)1 (Gro)2 (*)1 (P)2; (Ala)1 (DAG)1 (Glc)2 (GlcNAc)1 (Gro)2 (*)1 (P)2; alpha-Glc-DAG; GalGlc-DAG; GroP-Gal-Glc-DAG; Polyglycerolphosphate lipoteichoic acid; Und-P-Gal; (DAG)1 (Gal)2 (Glc)1 (Gro)2 (*)1 (P)2; (Ala)1 (DAG)1 (Gal)2 (Glc)1 (Gro)2 (*)1 (P)2; UDP-AATGal; (FucNAc4N)1 (PP-Und)1; (FucNAc4N)1 (Glc)1 (PP-Und)1; (FucNAc4N)1 (Glc)1 (Rib-ol)1 (P)1 (PP-Und)1; (FucNAc4N)1 (GalNAc)1 (Glc)1 (Rib-ol)1 (P)1 (PP-Und)1; (FucNAc4N)1 (GalNAc)2 (Glc)1 (Rib-ol)1 (P)1 (PP-Und)1; (Cho)1 (FucNAc4N)1 (GalNAc)2 (Glc)1 (Rib-ol)1 (P)2 (PP-Und)1; (Cho)2 (FucNAc4N)1 (GalNAc)2 (Glc)1 (Rib-ol)1 (P)3 (PP-Und)1; (Cho)4 (FucNAc4N)2 (GalNAc)4 (Glc)2 (Rib-ol)2 (*)1 (P)6 (PP-Und)1; (Cho)4 (DAG)1 (FucNAc4N)2 (GalNAc)4 (Glc)3 (Rib-ol)2 (*)1 (P)6

[Related pathways]
* Glycerolipid metabolism; Terpenoid backbone biosynthesis
